One subsystem of EMBL GEMs Glycomyces harbinensis CGMCC 4 3516, a genome-scale metabolic model of Glycomyces harbinensis CGMCC 4 3516: 58 reactions and 11 genes.
The model file names no subsystems; reactions are grouped by the subsystem or pathway that their identifiers have in BiGG, VMH, KEGG or MetaCyc, so a group may be only a fragment of its pathway.

1. 2-acyl-glycerophospho-ethanolamine acyltransferase (n-C12:0)
   2-Acyl-sn-glycero-3-phosphoethanolamine (n-C12:0) + ATP + Dodecanoate (n-C12:0) -> AMP + Phosphatidylethanolamine (didodecanoyl, n-C12:0) + Diphosphate  (cytosol)
   Genes: WP_091029456.1 or WP_091038219.1

2. 2-acyl-glycerophospho-ethanolamine acyltransferase (n-C14:0)
   2-Acyl-sn-glycero-3-phosphoethanolamine (n-C14:0) + ATP + Tetradecanoate (n-C14:0) -> AMP + Phosphatidylethanolamine (ditetradecanoyl, n-C14:0) + Diphosphate  (cytosol)
   Genes: WP_091029456.1 or WP_091038219.1

3. 2-acyl-glycerophospho-ethanolamine acyltransferase (n-C14:1)
   2-Acyl-sn-glycero-3-phosphoethanolamine (n-C14:1) + ATP + Tetradecenoate (n-C14:1) -> AMP + Phosphatidylethanolamine (ditetradec-7-enoyl, n-C14:1) + Diphosphate  (cytosol)
   Genes: WP_091029456.1 or WP_091038219.1

4. 2-acyl-glycerophospho-ethanolamine acyltransferase (n-C16:0), EC 2.3.1.40
   2-Acyl-sn-glycero-3-phosphoethanolamine (n-C16:0) + ATP + Hexadecanoate (n-C16:0) -> AMP + Phosphatidylethanolamine (dihexadecanoyl, n-C16:0) + Diphosphate  (cytosol)
   Genes: WP_091029456.1 or WP_091038219.1

5. 2-acyl-glycerophospho-ethanolamine acyltransferase (n-C16:1)
   2-Acyl-sn-glycero-3-phosphoethanolamine (n-C16:1) + ATP + Hexadecenoate (n-C16:1) -> AMP + Phosphatidylethanolamine (dihexadec-9enoyl, n-C16:1) + Diphosphate  (cytosol)
   Genes: WP_091029456.1 or WP_091038219.1

6. 2-acyl-glycerophospho-ethanolamine acyltransferase (n-C18:0), EC 2.3.1.40
   2-Acyl-sn-glycero-3-phosphoethanolamine (n-C18:0) + ATP + Octadecanoate (n-C18:0) -> AMP + Phosphatidylethanolamine (dioctadecanoyl, n-C18:0) + Diphosphate  (cytosol)
   Genes: WP_091029456.1 or WP_091038219.1

7. 2-acyl-glycerophospho-ethanolamine acyltransferase (n-C18:1)
   2-Acyl-sn-glycero-3-phosphoethanolamine (n-C18:1) + ATP + Octadecenoate (n-C18:1) -> AMP + Phosphatidylethanolamine (dioctadec-11-enoyl, n-C18:1) + Diphosphate  (cytosol)
   Genes: WP_091029456.1 or WP_091038219.1

8. 2-acyl-glycerophospho-glycerol acyltransferase (n-C12:0)
   2-Acyl-sn-glycero-3-phosphoglycerol (n-C12:0) + ATP + Dodecanoate (n-C12:0) -> AMP + Phosphatidylglycerol (didodecanoyl, n-C12:0) + Diphosphate  (cytosol)
   Genes: WP_091029456.1 or WP_091038219.1

9. 2-acyl-glycerophospho-glycerol acyltransferase (n-C14:0)
   2-Acyl-sn-glycero-3-phosphoglycerol (n-C14:0) + ATP + Tetradecanoate (n-C14:0) -> AMP + Phosphatidylglycerol (ditetradecanoyl, n-C14:0) + Diphosphate  (cytosol)
   Genes: WP_091029456.1 or WP_091038219.1

10. 2-acyl-glycerophospho-glycerol acyltransferase (n-C14:1)
   2-Acyl-sn-glycero-3-phosphoglycerol (n-C14:1) + ATP + Tetradecenoate (n-C14:1) -> AMP + Phosphatidylglycerol (ditetradec-7-enoyl, n-C14:1) + Diphosphate  (cytosol)
   Genes: WP_091029456.1 or WP_091038219.1

11. 2-acyl-glycerophospho-glycerol acyltransferase (n-C16:0)
   2-Acyl-sn-glycero-3-phosphoglycerol (n-C16:0) + ATP + Hexadecanoate (n-C16:0) -> AMP + Phosphatidylglycerol (dihexadecanoyl, n-C16:0) + Diphosphate  (cytosol)
   Genes: WP_091029456.1 or WP_091038219.1

12. 2-acyl-glycerophospho-glycerol acyltransferase (n-C16:1)
   2-Acyl-sn-glycero-3-phosphoglycerol (n-C16:1) + ATP + Hexadecenoate (n-C16:1) -> AMP + Phosphatidylglycerol (dihexadec-9-enoyl, n-C16:1) + Diphosphate  (cytosol)
   Genes: WP_091029456.1 or WP_091038219.1

13. 2-acyl-glycerophospho-glycerol acyltransferase (n-C18:0)
   2-Acyl-sn-glycero-3-phosphoglycerol (n-C18:0) + ATP + Octadecanoate (n-C18:0) -> AMP + Phosphatidylglycerol (dioctadecanoyl, n-C18:0) + Diphosphate  (cytosol)
   Genes: WP_091029456.1 or WP_091038219.1

14. 2-acyl-glycerophospho-glycerol acyltransferase (n-C18:1)
   2-Acyl-sn-glycero-3-phosphoglycerol (n-C18:1) + ATP + Octadecenoate (n-C18:1) -> AMP + Phosphatidylglycerol (dioctadec-11-enoyl, n-C18:1) + Diphosphate  (cytosol)
   Genes: WP_091029456.1 or WP_091038219.1

15. Diacylglycerol kinase (n-C12:0)
   1,2-Diacyl-sn-glycerol (didodecanoyl, n-C12:0) + ATP -> ADP + H+ + 1,2-didodecanoyl-sn-glycerol 3-phosphate  (cytosol)
   Genes: WP_091040318.1

16. Diacylglycerol kinase (n-C14:0)
   1,2-Diacyl-sn-glycerol (ditetradecanoyl, n-C14:0) + ATP -> ADP + H+ + 1,2-ditetradecanoyl-sn-glycerol 3-phosphate  (cytosol)
   Genes: WP_091040318.1

17. Diacylglycerol kinase (n-C14:1)
   1,2-Diacyl-sn-glycerol (ditetradec-7-enoyl, n-C14:1) + ATP -> ADP + H+ + 1,2-ditetradec-7-enoyl-sn-glycerol 3-phosphate  (cytosol)
   Genes: WP_091040318.1

18. Diacylglycerol kinase (n-C16:0), EC 2.7.1.107
   1,2-Diacyl-sn-glycerol (dihexadecanoyl, n-C16:0) + ATP -> ADP + H+ + 1,2-dihexadecanoyl-sn-glycerol 3-phosphate  (cytosol)
   Genes: WP_091040318.1

19. CDP-diacylglycerol synthetase (n-C16:0), EC 2.7.7.41
   CTP + H+ + 1,2-dihexadecanoyl-sn-glycerol 3-phosphate -> CDP-1,2-dihexadecanoylglycerol + Diphosphate  (cytosol)
   Genes: WP_091029707.1

20. Phosphatidylglycerol synthase (n-C16:0), EC 2.7.8.5
   CDP-1,2-dihexadecanoylglycerol + Glycerol 3-phosphate -> CMP + H+ + Phosphatidylglycerophosphate (dihexadecanoyl, n-C16:0)  (cytosol)
   Genes: WP_091027663.1 or WP_091030240.1

21. Diacylglycerol kinase (n-C16:1)
   1,2-Diacyl-sn-glycerol (dihexadec-9-enoyl, n-C16:1) + ATP -> ADP + H+ + 1,2-dihexadec-9-enoyl-sn-glycerol 3-phosphate  (cytosol)
   Genes: WP_091040318.1

22. Diacylglycerol kinase (n-C18:0)
   1,2-Diacyl-sn-glycerol (dioctadecanoyl, n-C18:0) + ATP -> ADP + H+ + 1,2-dioctadecanoyl-sn-glycerol 3-phosphate  (cytosol)
   Genes: WP_091040318.1

23. Glycerophosphodiester phosphodiesterase (Glycerophosphoethanolamine), EC 3.1.4.46
   Sn-Glycero-3-phosphoethanolamine + H2O -> Ethanolamine + Glycerol 3-phosphate + H+  (cytosol)
   Genes: WP_091031490.1 or WP_091033132.1 or WP_091033758.1

24. Glycerol-3-phosphate acyltransferase (C16:0), EC 2.3.1.15
   Glycerol 3-phosphate + Palmitoyl-ACP (n-C16:0ACP) -> 1-hexadecanoyl-sn-glycerol 3-phosphate + Acyl carrier protein  (cytosol)

25. 1-hexadecanoyl-sn-glycerol 3-phosphate O-acyltransferase (n-C16:0), EC 2.3.1.51
   1-hexadecanoyl-sn-glycerol 3-phosphate + Palmitoyl-ACP (n-C16:0ACP) -> Acyl carrier protein + 1,2-dihexadecanoyl-sn-glycerol 3-phosphate  (cytosol)
   Genes: WP_091029423.1

26. Glycerol-3-phosphate acyltransferase (C18:0), EC 2.3.1.15
   Glycerol 3-phosphate + Octadecanoyl-ACP (n-C18:0ACP) -> 1-octadecanoyl-sn-glycerol 3-phosphate + Acyl carrier protein  (cytosol)

27. 1-octadecanoyl-sn-glycerol 3-phosphate O-acyltransferase (n-C18:0), EC 2.3.1.51
   1-octadecanoyl-sn-glycerol 3-phosphate + Octadecanoyl-ACP (n-C18:0ACP) -> Acyl carrier protein + 1,2-dioctadecanoyl-sn-glycerol 3-phosphate  (cytosol)

28. Glycerol-3-phosphate acyltransferase (C18:1), EC 2.3.1.15
   Glycerol 3-phosphate + Cis-octadec-11-enoyl-[acyl-carrier protein] (n-C18:1) -> 1-octadec-11-enoyl-sn-glycerol 3-phosphate + Acyl carrier protein  (cytosol)

29. 1-octadec-7-enoyl-sn-glycerol 3-phosphate O-acyltransferase (n-C18:1), EC 2.3.1.51
   1-octadec-11-enoyl-sn-glycerol 3-phosphate + Cis-octadec-11-enoyl-[acyl-carrier protein] (n-C18:1) -> Acyl carrier protein + 1,2-dioctadec-11-enoyl-sn-glycerol 3-phosphate  (cytosol)

30. Glycerol-3-phosphate dehydrogenase (NAD), EC 1.1.1.94
   Glycerol 3-phosphate + NAD+ <-> Dihydroxyacetone phosphate + H+ + NADH  (cytosol)
   Genes: WP_091030669.1

31. Glycerophosphodiester phosphodiesterase (Glycerophosphoglycerol), EC 3.1.4.46
   Glycerophosphoglycerol + H2O -> Glycerol + Glycerol 3-phosphate + H+  (cytosol)
   Genes: WP_091033132.1

32. Phosphatidate phosphatase (periplasmic, n-C12:0)
   H2O + 1,2-didodecanoyl-sn-glycerol 3-phosphate -> 1,2-Diacyl-sn-glycerol (didodecanoyl, n-C12:0) + Phosphate  (periplasm)

33. Phosphatidate phosphatase (periplasmic, n-C14:0)
   H2O + 1,2-ditetradecanoyl-sn-glycerol 3-phosphate -> 1,2-Diacyl-sn-glycerol (ditetradecanoyl, n-C14:0) + Phosphate  (periplasm)

34. Phosphatidate phosphatase (periplasmic, n-C14:1)
   H2O + 1,2-ditetradec-7-enoyl-sn-glycerol 3-phosphate -> 1,2-Diacyl-sn-glycerol (ditetradec-7-enoyl, n-C14:1) + Phosphate  (periplasm)

35. Phosphatidate phosphatase (periplasmic, n-C16:0), EC 3.1.3.4
   H2O + 1,2-dihexadecanoyl-sn-glycerol 3-phosphate -> 1,2-Diacyl-sn-glycerol (dihexadecanoyl, n-C16:0) + Phosphate  (periplasm)

36. Phosphatidate phosphatase (periplasmic, n-C16:1)
   H2O + 1,2-dihexadec-9-enoyl-sn-glycerol 3-phosphate -> 1,2-Diacyl-sn-glycerol (dihexadec-9-enoyl, n-C16:1) + Phosphate  (periplasm)

37. Phosphatidate phosphatase (periplasmic, n-C18:0)
   H2O + 1,2-dioctadecanoyl-sn-glycerol 3-phosphate -> 1,2-Diacyl-sn-glycerol (dioctadecanoyl, n-C18:0) + Phosphate  (periplasm)

38. Phosphatidylglycerol phosphate phosphatase (periplasm, n-C16:0), EC 3.1.3.27
   H2O + Phosphatidylglycerophosphate (dihexadecanoyl, n-C16:0) -> Phosphatidylglycerol (dihexadecanoyl, n-C16:0) + Phosphate  (periplasm)

39. Phospholipase A1 (phosphatidylglycerol, n-C16:0) (periplasm)
   H2O + Phosphatidylglycerol (dihexadecanoyl, n-C16:0) -> 2-Acyl-sn-glycero-3-phosphoglycerol (n-C16:0) + H+ + Hexadecanoate (n-C16:0)  (periplasm)

40. Phospholipase A2 (phosphatidylglycerol, n-C16:0) (periplasm)
   H2O + Phosphatidylglycerol (dihexadecanoyl, n-C16:0) -> 1-Acyl-sn-glycero-3-phosphoglycerol (n-C16:0) + H+ + Hexadecanoate (n-C16:0)  (periplasm)

41. Lysophospholipase L1 (2-acylglycerophosphoglycerol, n-C16:0) (periplasm)
   1-Acyl-sn-glycero-3-phosphoglycerol (n-C16:0) + H2O -> Glycerophosphoglycerol + H+ + Hexadecanoate (n-C16:0)  (periplasm)

42. Phospholipase A1 (phosphatidylethanolamine, n-C12:0) (periplasm)
   H2O + Phosphatidylethanolamine (didodecanoyl, n-C12:0) -> 2-Acyl-sn-glycero-3-phosphoethanolamine (n-C12:0) + Dodecanoate (n-C12:0) + H+  (periplasm)

43. Phospholipase A1 (phosphatidylethanolamine, n-C14:0) (periplasm)
   H2O + Phosphatidylethanolamine (ditetradecanoyl, n-C14:0) -> 2-Acyl-sn-glycero-3-phosphoethanolamine (n-C14:0) + H+ + Tetradecanoate (n-C14:0)  (periplasm)

44. Phospholipase A1 (phosphatidylethanolamine, n-C14:1) (periplasm)
   H2O + Phosphatidylethanolamine (ditetradec-7-enoyl, n-C14:1) -> 2-Acyl-sn-glycero-3-phosphoethanolamine (n-C14:1) + H+ + Tetradecenoate (n-C14:1)  (periplasm)

45. Phospholipase A1 (phosphatidylethanolamine, n-C16:0) (periplasm), EC 3.1.1.32
   H2O + Phosphatidylethanolamine (dihexadecanoyl, n-C16:0) -> 2-Acyl-sn-glycero-3-phosphoethanolamine (n-C16:0) + H+ + Hexadecanoate (n-C16:0)  (periplasm)

46. Phospholipase A1 (phosphatidylethanolamine, n-C16:1) (periplasm)
   H2O + Phosphatidylethanolamine (dihexadec-9enoyl, n-C16:1) -> 2-Acyl-sn-glycero-3-phosphoethanolamine (n-C16:1) + H+ + Hexadecenoate (n-C16:1)  (periplasm)

47. Phospholipase A1 (phosphatidylethanolamine, n-C18:0) (periplasm), EC 3.1.1.32
   H2O + Phosphatidylethanolamine (dioctadecanoyl, n-C18:0) -> 2-Acyl-sn-glycero-3-phosphoethanolamine (n-C18:0) + H+ + Octadecanoate (n-C18:0)  (periplasm)

48. Phospholipase A1 (phosphatidylethanolamine, n-C18:1) (periplasm)
   H2O + Phosphatidylethanolamine (dioctadec-11-enoyl, n-C18:1) -> 2-Acyl-sn-glycero-3-phosphoethanolamine (n-C18:1) + H+ + Octadecenoate (n-C18:1)  (periplasm)

49. Phospholipase A1 (phosphatidylglycerol, n-C12:0) (periplasm)
   H2O + Phosphatidylglycerol (didodecanoyl, n-C12:0) -> 2-Acyl-sn-glycero-3-phosphoglycerol (n-C12:0) + Dodecanoate (n-C12:0) + H+  (periplasm)

50. Phospholipase A1 (phosphatidylglycerol, n-C14:0) (periplasm)
   H2O + Phosphatidylglycerol (ditetradecanoyl, n-C14:0) -> 2-Acyl-sn-glycero-3-phosphoglycerol (n-C14:0) + H+ + Tetradecanoate (n-C14:0)  (periplasm)

51. Phospholipase A1 (phosphatidylglycerol, n-C14:1) (periplasm)
   H2O + Phosphatidylglycerol (ditetradec-7-enoyl, n-C14:1) -> 2-Acyl-sn-glycero-3-phosphoglycerol (n-C14:1) + H+ + Tetradecenoate (n-C14:1)  (periplasm)

52. Phospholipase A1 (phosphatidylglycerol, n-C16:1) (periplasm)
   H2O + Phosphatidylglycerol (dihexadec-9-enoyl, n-C16:1) -> 2-Acyl-sn-glycero-3-phosphoglycerol (n-C16:1) + H+ + Hexadecenoate (n-C16:1)  (periplasm)

53. Phospholipase A1 (phosphatidylglycerol, n-C18:0) (periplasm)
   H2O + Phosphatidylglycerol (dioctadecanoyl, n-C18:0) -> 2-Acyl-sn-glycero-3-phosphoglycerol (n-C18:0) + H+ + Octadecanoate (n-C18:0)  (periplasm)

54. Phospholipase A1 (phosphatidylglycerol, n-C18:1) (periplasm)
   H2O + Phosphatidylglycerol (dioctadec-11-enoyl, n-C18:1) -> 2-Acyl-sn-glycero-3-phosphoglycerol (n-C18:1) + H+ + Octadecenoate (n-C18:1)  (periplasm)

55. Phospholipase A2 (phosphatidate, n-C18:0) (periplasm), EC 3.1.1.4
   H2O + 1,2-dioctadecanoyl-sn-glycerol 3-phosphate -> 1-octadecanoyl-sn-glycerol 3-phosphate + H+ + Octadecanoate (n-C18:0)  (periplasm)

56. Lysophospholipase L1 (2-acylglycerophosphotidate, n-C18:0) (periplasm), EC 3.1.1.5
   1-octadecanoyl-sn-glycerol 3-phosphate + H2O -> Glycerol 3-phosphate + H+ + Octadecanoate (n-C18:0)  (periplasm)

57. Phospholipase A2 (phosphatidate, n-C18:1) (periplasm)
   H2O + 1,2-dioctadec-11-enoyl-sn-glycerol 3-phosphate -> 1-octadec-11-enoyl-sn-glycerol 3-phosphate + H+ + Octadecenoate (n-C18:1)  (periplasm)

58. Lysophospholipase L1 (2-acylglycerophosphotidate, n-C18:1) (periplasm)
   1-octadec-11-enoyl-sn-glycerol 3-phosphate + H2O -> Glycerol 3-phosphate + H+ + Octadecenoate (n-C18:1)  (periplasm)

Genes: WP_091029456.1, WP_091038219.1, WP_091029423.1, WP_091040318.1, WP_091029707.1, WP_091030669.1, WP_091031490.1, WP_091033132.1, WP_091033758.1, WP_091027663.1, WP_091030240.1

Subsystem: Glycerophospholipid metabolism